L-arginine degradation via AST pathway in Sphingomonas baiyangensis

Class: Amino-acid degradation. Proteins placed by automatic annotation (unreviewed entries).

Sub-pathway: L-glutamate and succinate from L-arginine
Step 2 of 5: N-succinylarginine dihydrolase (EC 3.5.3.23). Genes: astB (FBR43_10790, A0A4U1L2S0)
  N(2)-succinyl-L-arginine + 2 H2O + 2 H(+) = N(2)-succinyl-L-ornithine + 2 NH4(+) + CO2 [RHEA:19533]
